# Protein modification > phosphorylation > protein kinase (NEK)

Organism: Triticum dicoccoides
Source: MapMan bin assignment (PLAZA 5.0)

Genes assigned to this bin (12):
LOC119269684, LOC119281087, LOC119299251, LOC119307470, LOC119314421, LOC119316863, LOC119322361, LOC119345721, TRIDC3AG015050, TRIDC3BG060610, TRIDC3BG071770, TRIDC6BG037800

Identifier: 18.4.14
Parent bin: Protein modification > phosphorylation
